# A0A1Y7VIT3
Organism: Mus musculus (translated from human by orthology)
Identifier: A0A1Y7VIT3

Regulation collected from pathway and interaction resources:
Ar (Androgen receptor) regulates transcription of A0A1Y7VIT3 [HTRIdb; PMID 20610535]
Foxa1 (Hepatocyte nuclear factor 3-alpha) regulates transcription of A0A1Y7VIT3 [ARACNe-GTEx, PAZAR, ReMap, DoRothEA confidence B; PMID 21572391]
Foxp3 (Forkhead box protein P3) regulates transcription of A0A1Y7VIT3 [HTRIdb; PMID 20554955]